Carbon fixation pathways in prokaryotes - Ehrlichia chaffeensis Liberty
KEGG pathway echl00720
Organism: Ehrlichia chaffeensis Liberty (Prokaryotes > Bacteria > Alphaproteobacteria > Ehrlichia)
Genes are placed on KEGG's reference pathway by orthology. The organism may not use every step.
Class: Metabolism > Energy metabolism

Carbon fixation is an important pathway for autotrophs living in various environments. Plants and cyanobacteria fix CO2 as organic compounds using solar energy mainly by the reductive pentose phosphate cycle (also called Calvin cycle, Calvin-Benson cycle, or Calvin-Benson-Bassham cycle). There are, at least, five additional carbon fixation pathways known to exist in autotrophic bacteria and archaea, which differ in reducing compounds, energy source, and oxygen sensitivity of enzymes. (i) The reductive citric acid cycle (Arnon-Buchanan cycle) is found in microaerophiles and anaerobes, such as green sulfur bacteria. In one complete turn of this cycle, four molecules of CO2 are fixed by the enzymes that are sensitive to oxygen, resulting in the production of one molecule of oxaloacetate, which is itself an intermediate of the cycle. (ii) The reductive acetyl-CoA pathway (Wood-Ljungdahl pathway) is found in strictly anaerobic bacteria and archaea (Proteobacteria, Planctomycetes, Spirochaetes, and Euryarchaeota), some of which are methane-forming. A bifunctional enzyme, carbon monoxide dehydrogenase/acetyl-CoA synthase, catalyzes the reactions from CO2 to CO and from CO2 to a methyl group, and then to generate acetyl-CoA. (iii) The 3-hydroxypropionate bicycle is found in some green non-sulphur bacteria of the family Chloroflexaceae. In one complete turn of this bicycle, three molecules of bicarbonate are converted into one molecule of pyruvate. In addition, this bicycle provides the secondary benefit of useful intermediates for biosynthesis: acetyl-CoA, glyoxylate, and succinyl-CoA. (iv) The hydroxypropionate-hydroxybutyrate cycle is found in aerobic Crenarchaeota, Acidianus, Metallosphaera, and Sulfolobales. Some of the intermediates and the carboxylation reactions are the same as in the 3-hydroxypropionate bicycle. One complete turn of this cycle generates two molecules of acetyl-CoA, one of which is reutilized in the the cycle and the other is removed for cell material biosynthesis. (v) The dicarboxylate-hydroxybutyrate cycle was named after its intermediates: succinate (a kind of dicarboxylate) and hydroxybutyrate. This cycle has been found only in Ignicoccus hospitals, a strictly anaerobic hyperthermophilic archaea. Recent genome study suggests that this cycle may exist in Desulfurococcales (to which Ignicoccus belongs) and Thermoproteales (a taxon close to the origin of archaea). The first half of the cycle, from acetyl-CoA to succinate-CoA, corresponds to the reductive citric acid cycle and the latter half of the cycle, from succinate-CoA to two molecules of acetyl-CoA, corresponds to the hydroxypropionate-hydroxybutyrate cycle.

[Reductive citrate cycle (Arnon-Buchanan cycle) (module M00173, partly present)]
1. Acetyl-CoA => Pyruvate. Reaction R01196 or R10866. No gene is listed for this step.
2. Pyruvate => Phosphoenolpyruvate. ATP + Pyruvate + Orthophosphate <=> AMP + Phosphoenolpyruvate + Diphosphate (R00206, EC 2.7.9.1). Catalysed by pyruvate, orthophosphate dikinase: ppdK (ECHLIB_0783).
3. Phosphoenolpyruvate => Oxaloacetate. Reaction R00345. No gene is listed for this step.
4. Oxaloacetate => (S)-Malate. (S)-Malate + NAD+ <=> Oxaloacetate + NADH + H+ (R00342, EC 1.1.1.37). Catalysed by malate dehydrogenase: mdh (ECHLIB_0493).
5. (S)-Malate <=> Fumarate. (S)-Malate <=> Fumarate + H2O (R01082, EC 4.2.1.2). Catalysed by fumarate hydratase, class II: fumC (ECHLIB_0740).
6. Fumarate <=> Succinate. Quinone + Succinate <=> Hydroquinone + Fumarate (R02164, EC 1.3.5.1). Catalysed by succinate dehydrogenase flavoprotein subunit: sdhA (ECHLIB_0797); succinate dehydrogenase iron-sulfur subunit: ECHLIB_0796.
7. Succinate => Succinyl-CoA. ATP + Succinate + CoA <=> ADP + Orthophosphate + Succinyl-CoA (R00405, EC 6.2.1.5). Catalysed by succinyl-CoA synthetase alpha subunit: ECHLIB_0178; succinyl-CoA synthetase beta subunit: sucC (ECHLIB_0179).
8. Succinyl-CoA => 2-Oxoglutarate. Reaction R01197. No gene is listed for this step.
9. 2-Oxoglutarate => Isocitrate. Isocitrate + NADP+ <=> 2-Oxoglutarate + CO2 + NADPH + H+ (R00267, EC 1.1.1.42). Catalysed by isocitrate dehydrogenase: icd (ECHLIB_0069).
10. Isocitrate => cis-Aconitate. Isocitrate <=> cis-Aconitate + H2O (R01900, EC 4.2.1.3). Catalysed by aconitate hydratase A / 2-methylisocitrate dehydratase: ECHLIB_0135.
11. cis-Aconitate => Citrate. Citrate <=> cis-Aconitate + H2O (R01325, EC 4.2.1.3). Catalysed by aconitate hydratase A / 2-methylisocitrate dehydratase: ECHLIB_0135.
12. Citrate => (3S)-Citryl-CoA. Reaction R01322. No gene is listed for this step.
13. (3S)-Citryl-CoA => Oxaloacetate + Acetyl-CoA. Reaction R00354. No gene is listed for this step.

[Further reactions]
10-Formyltetrahydrofolate => 5,10-Methenyltetrahydrofolate. 5,10-Methenyltetrahydrofolate + H2O <=> 10-Formyltetrahydrofolate + H+ (R01655, EC 3.5.4.9). Catalysed by methylenetetrahydrofolate dehydrogenase (NADP+) / methenyltetrahydrofolate cyclohydrolase: ECHLIB_0789.
5,10-Methenyltetrahydrofolate => 5,10-Methylenetetrahydrofolate. 5,10-Methylenetetrahydrofolate + NADP+ <=> 5,10-Methenyltetrahydrofolate + NADPH (R01220, EC 1.5.1.5). Catalysed by methylenetetrahydrofolate dehydrogenase (NADP+) / methenyltetrahydrofolate cyclohydrolase: ECHLIB_0789.

[Compounds on the reference map, across all species]
CO2; Pyruvate; Acetyl-CoA; 2-Oxoglutarate; Acetate; Oxaloacetate; Succinate; Glyoxylate; Formate; Phosphoenolpyruvate; Malonyl-CoA; Succinyl-CoA; Propanoyl-CoA; Tetrahydrofolate; Fumarate; 5,10-Methylenetetrahydrofolate; (S)-Malate; Citrate; 3-Oxopropanoate; Acetyl phosphate; Succinate semialdehyde; 10-Formyltetrahydrofolate; CO; HCO3-; Isocitrate; Acetoacetyl-CoA; cis-Aconitate; 5-Methyltetrahydrofolate; 5,10-Methenyltetrahydrofolate; (3S)-Citryl-CoA; (S)-Methylmalonyl-CoA; Crotonoyl-CoA; Propenoyl-CoA; 4-Hydroxybutanoic acid; (3S)-Citramalyl-CoA; 3-Hydroxypropanoate; (S)-3-Hydroxybutanoyl-CoA; (R)-Methylmalonyl-CoA; L-Malyl-CoA; 3-Hydroxypropionyl-CoA; L-erythro-3-Methylmalyl-CoA; 2-Methylfumaryl-CoA; 4-Hydroxybutyryl-CoA; 3-Methylfumaryl-CoA

[Related pathways]
Carbon fixation by Calvin cycle
